A KEGG organism pathway
Organism: Ureaplasma diversum (Prokaryotes > Bacteria > Mycoplasmatota > Ureaplasma)
Genes are placed on KEGG's reference pathway by orthology. The organism may not use every step.
Only part of this genome's gene assignments is listed here.

Genes:
dnaK (JM47_03010): molecular chaperone DnaK [K04043]

This pathway is Integrated stress response (ISR) signaling pathway - Ureaplasma diversum.
KEGG pathway ude04156
Class: Cellular Processes > Cell growth and death
